L-arginine biosynthesis in Clostridium saccharobutylicum DSM 13864

Class: Amino-acid biosynthesis. Proteins placed by automatic annotation (unreviewed entries).

Sub-pathway: N(2)-acetyl-L-ornithine from L-glutamate
Step 1 of 4: amino-acid N-acetyltransferase (EC 2.3.1.1); glutamate N-acetyltransferase (EC 2.3.1.35). Genes: argJ (CLSA_c07170, U5MMA4)
  L-glutamate + acetyl-CoA = N-acetyl-L-glutamate + CoA + H(+) [RHEA:24292]
  N(2)-acetyl-L-ornithine + L-glutamate = N-acetyl-L-glutamate + L-ornithine [RHEA:15349]
Step 2 of 4: acetylglutamate kinase (EC 2.7.2.8). Genes: argB (CLSA_c07160, U5MLP5)
  N-acetyl-L-glutamate + ATP = N-acetyl-L-glutamyl 5-phosphate + ADP [RHEA:14629]
Step 3 of 4: N-acetyl-gamma-glutamyl-phosphate reductase (EC 1.2.1.38). Genes: argC (CLSA_c07180, U5MPW3)
  N-acetyl-L-glutamate 5-semialdehyde + phosphate + NADP(+) = N-acetyl-L-glutamyl 5-phosphate + NADPH + H(+) [RHEA:21588]
Step 4 of 4: acetylornithine transaminase (EC 2.6.1.11). Genes: argD (CLSA_c07150, U5MMH2)
  N(2)-acetyl-L-ornithine + 2-oxoglutarate = N-acetyl-L-glutamate 5-semialdehyde + L-glutamate [RHEA:18049]

Sub-pathway: carbamoyl phosphate from bicarbonate
Step 1 of 1: carbamoyl-phosphate synthase (glutamine-hydrolyzing) (EC 6.3.5.5). Genes: carA (CLSA_c00430, U5MN50)
  hydrogencarbonate + L-glutamine + 2 ATP + H2O = carbamoyl phosphate + L-glutamate + 2 ADP + phosphate + 2 H(+) [RHEA:18633]
  L-glutamine + H2O = L-glutamate + NH4(+) [RHEA:15889]
Step 1 of 1: carbamoyl-phosphate synthase (glutamine-hydrolyzing) (EC 6.3.5.5); carbamoyl-phosphate synthase (ammonia) (EC 6.3.4.16). Genes: carB (CLSA_c00440, U5MNW0)
  hydrogencarbonate + L-glutamine + 2 ATP + H2O = carbamoyl phosphate + L-glutamate + 2 ADP + phosphate + 2 H(+) [RHEA:18633]
  hydrogencarbonate + NH4(+) + 2 ATP = carbamoyl phosphate + 2 ADP + phosphate + 2 H(+) [RHEA:18029]

Sub-pathway: L-arginine from L-ornithine and carbamoyl phosphate
Step 2 of 3: argininosuccinate synthase (EC 6.3.4.5). Genes: argG (CLSA_c07200, U5MMH7)
  L-citrulline + L-aspartate + ATP = 2-(N(omega)-L-arginino)succinate + AMP + diphosphate + H(+) [RHEA:10932]
Step 3 of 3: argininosuccinate lyase (EC 4.3.2.1). Genes: argH (CLSA_c07190, U5MQL8)
  2-(N(omega)-L-arginino)succinate = fumarate + L-arginine [RHEA:24020]

Not placed at a step:
Other members. Genes: argR (CLSA_c26810, U5MW31)
